Organism: Digitaria exilis
Source: MapMan bin assignment (PLAZA 5.0)

Genes assigned to this bin (2):
- Dexi2A01G0037430
- Dexi2B01G0036450

MapMan bin: Protein translocation > nucleus > nucleocytoplasmic transport > cargo receptor activities > import karyopherin (KA120)
Identifier: 23.5.1.2.7
Parent bin: Protein translocation > nucleus > nucleocytoplasmic transport > cargo receptor activities
